Phenylalanine metabolism - Neopusillimonas aestuarii
KEGG pathway pud00360
Organism: Neopusillimonas aestuarii (Prokaryotes > Bacteria > Betaproteobacteria > Neopusillimonas)
Genes are placed on KEGG's reference pathway by orthology. The organism may not use every step.
Only part of this genome's gene assignments is listed here.
Class: Metabolism > Amino acid metabolism

## Trans-cinnamate degradation, trans-cinnamate => acetyl-CoA (module M00545, partly present)
Step 1: trans-Cinnamate => cis-3-(3-Carboxyethenyl)-3,5-cyclohexadiene-1,2-diol. trans-Cinnamate + Oxygen + NADH + H+ <=> cis-3-(3-Carboxyethenyl)-3,5-cyclohexadiene-1,2-diol + NAD+ (R06783, EC 1.14.12.19). Catalysed by 3-phenylpropionate/trans-cinnamate dioxygenase ferredoxin reductase component: G9Q38_01990, G9Q38_04200, G9Q38_04615; 3-phenylpropionate/trans-cinnamate dioxygenase subunit alpha: G9Q38_05785.
Step 2: cis-3-(3-Carboxyethenyl)-3,5-cyclohexadiene-1,2-diol => trans-2,3-Dihydroxycinnamate. Reaction R06785.
Step 3: From the substrate of step 1: trans-Cinnamate => trans-3-Hydroxycinnamate. Reaction R06781.
Step 4: trans-3-Hydroxycinnamate => trans-2,3-Dihydroxycinnamate. trans-3-Hydroxycinnamate + Oxygen + NADH + H+ <=> trans-2,3-Dihydroxycinnamate + H2O + NAD+ (R06787, EC 1.14.13.127). Catalysed by 3-(3-hydroxy-phenyl)propionate hydroxylase: G9Q38_00475, G9Q38_02955, G9Q38_05020.
Step 5: trans-2,3-Dihydroxycinnamate => 2-Hydroxy-6-ketononatrienedioate. Reaction R06788.
Step 6: 2-Hydroxy-6-ketononatrienedioate => 2-Hydroxy-2,4-pentadienoate. Reaction R06789.
Step 7: 2-Hydroxy-2,4-pentadienoate => 4-Hydroxy-2-oxopentanoate. 2-Hydroxy-2,4-pentadienoate + H2O <=> 4-Hydroxy-2-oxopentanoate (R02601, EC 4.2.1.80). Catalysed by 2-keto-4-pentenoate hydratase: G9Q38_01275, mhpD (G9Q38_14995).
Step 8: 4-Hydroxy-2-oxopentanoate => Acetaldehyde. Acetaldehyde + Pyruvate <=> 4-Hydroxy-2-oxopentanoate (R00750, EC 4.1.3.39). Catalysed by 4-hydroxy 2-oxovalerate aldolase: dmpG (G9Q38_01255), dmpG (G9Q38_15010).
Step 9: Acetaldehyde <=> Acetyl-CoA. Acetaldehyde + CoA + NAD+ <=> Acetyl-CoA + NADH + H+ (R00228, EC 1.2.1.10). Catalysed by acetaldehyde dehydrogenase: G9Q38_01260, G9Q38_15005.

## Further reactions
- Phenylacetyl-CoA => 2-(1,2-Epoxy-1,2-dihydrophenyl)acetyl-CoA. Phenylacetyl-CoA + Oxygen + NADPH + H+ <=> 2-(1,2-Epoxy-1,2-dihydrophenyl)acetyl-CoA + H2O + NADP+ (R09838, EC 1.14.13.149). Catalysed by ring-1,2-phenylacetyl-CoA epoxidase subunit PaaA: G9Q38_01375.
- 2-(1,2-Epoxy-1,2-dihydrophenyl)acetyl-CoA <=> 2-Oxepin-2(3H)-ylideneacetyl-CoA (R09837, EC 5.3.3.18). Catalysed by 2-(1,2-epoxy-1,2-dihydrophenyl)acetyl-CoA isomerase: paaB (G9Q38_09105).
- 3-Oxo-5,6-dehydrosuberyl-CoA => 5-Carboxy-2-pentenoyl-CoA. 3-Oxo-5,6-dehydrosuberyl-CoA + CoA <=> 5-Carboxy-2-pentenoyl-CoA + Acetyl-CoA (R09839, EC 2.3.1.223). Catalysed by 2-(1,2-epoxy-1,2-dihydrophenyl)acetyl-CoA isomerase: paaB.
- 5-Carboxy-2-pentenoyl-CoA => (3S)-3-Hydroxyadipyl-CoA. 5-Carboxy-2-pentenoyl-CoA + H2O <=> (3S)-3-Hydroxyadipyl-CoA (R06942, EC 4.2.1.17). Catalysed by enoyl-CoA hydratase: G9Q38_00125, G9Q38_09975.
- (3S)-3-Hydroxyadipyl-CoA => 3-Oxoadipyl-CoA. (3S)-3-Hydroxyadipyl-CoA + NAD+ <=> 3-Oxoadipyl-CoA + NADH + H+ (R06941, EC 1.1.1.157). Catalysed by 3-hydroxybutyryl-CoA dehydrogenase: G9Q38_00045, G9Q38_13245.
- 3-(3-Hydroxyphenyl)propanoic acid => 3-(2,3-Dihydroxyphenyl)propanoate. 3-(3-Hydroxyphenyl)propanoic acid + Oxygen + NADH + H+ <=> 3-(2,3-Dihydroxyphenyl)propanoate + H2O + NAD+ (R06786, EC 1.14.13.127). Catalysed by 3-(3-hydroxy-phenyl)propionate hydroxylase: G9Q38_00475, G9Q38_02955, G9Q38_05020.
- Phenylpropanoate => cis-3-(Carboxy-ethyl)-3,5-cyclo-hexadiene-1,2-diol. Phenylpropanoate + Oxygen + NADH + H+ <=> cis-3-(Carboxy-ethyl)-3,5-cyclo-hexadiene-1,2-diol + NAD+ (R06782, EC 1.14.12.19). Catalysed by 3-phenylpropionate/trans-cinnamate dioxygenase ferredoxin reductase component: G9Q38_01990, G9Q38_04200, G9Q38_04615; 3-phenylpropionate/trans-cinnamate dioxygenase subunit alpha: G9Q38_05785.
- Phenylpyruvate <=> L-Phenylalanine. L-Phenylalanine + 2-Oxoglutarate <=> Phenylpyruvate + L-Glutamate (R00694, EC 2.6.1.57, 2.6.1.9). Catalysed by histidinol-phosphate aminotransferase: G9Q38_12215; aromatic-amino-acid transaminase: G9Q38_06315, G9Q38_09985.
- D-Phenylalanine => Phenylpyruvate. D-Phenylalanine + H2O + Quinone <=> Phenylpyruvate + Ammonia + Hydroquinone (R01374, EC 1.4.5.1). Catalysed by D-amino-acid dehydrogenase: G9Q38_09245.
- Phenylpyruvate => 2-Hydroxyphenylacetate. Phenylpyruvate + Oxygen <=> 2-Hydroxyphenylacetate + CO2 (R01372, EC 1.13.11.27). Catalysed by 4-hydroxyphenylpyruvate dioxygenase: hppD (G9Q38_03225).
- D-Phenylalanine <=> Phenylpyruvate. D-Phenylalanine + 2-Oxoglutarate <=> Phenylpyruvate + D-Glutamate (R01582, EC 2.6.1.21). Catalysed by D-alanine transaminase: G9Q38_04950.
- 2-Phenylacetamide => Phenylacetic acid. 2-Phenylacetamide + H2O <=> Phenylacetic acid + Ammonia (R02540, EC 3.5.1.4). Catalysed by amidase: G9Q38_04290, G9Q38_10515.
- L-Phenylalanine => 2-Phenylacetamide. L-Phenylalanine + Oxygen <=> 2-Phenylacetamide + CO2 (R00698, EC 1.11.1.21). Catalysed by catalase-peroxidase: katG (G9Q38_04800).
- Phenylethyl alcohol <=> Phenylacetaldehyde. Phenylethyl alcohol + NAD+ <=> Phenylacetaldehyde + NADH + H+ (R02611, EC 1.1.1.90). Catalysed by aryl-alcohol dehydrogenase: G9Q38_02980, G9Q38_04380.
